MapMan bin: Cell cycle organisation > mitosis and meiosis > sister chromatid separation > spindle assembly checkpoint machinery > checkpoint protein (MAD2)
Species: Solanum tuberosum
Database: MapMan bin assignment (PLAZA 5.0)
Identifier: 13.3.4.5.4
Parent bin: Cell cycle organisation > mitosis and meiosis > sister chromatid separation > spindle assembly checkpoint machinery

Genes assigned to this bin (1):
- LOC102590157 (mitotic spindle checkpoint protein MAD2)
